Amino acid metabolism > biosynthesis > aspartate family > aspartate-derived amino acids > isoleucine > valine/leucine/isoleucine aminotransferase
Avicennia marina, MapMan bin assignment (PLAZA 5.0)

Identifier: 4.1.2.2.8.6
Parent bin: Amino acid metabolism > biosynthesis > aspartate family > aspartate-derived amino acids > isoleucine

Genes assigned to this bin (2):
- MSTRG.2800
- MSTRG.25012
